RNA processing > RNA 3'-end processing > mRNA polyadenylation > Cleavage Factor I (CF-Im) complex
Chenopodium quinoa, MapMan bin assignment (PLAZA 5.0)

Identifier: 16.3.1.4
Parent bin: RNA processing > RNA 3'-end processing > mRNA polyadenylation
Child terms with annotated genes: RNA processing > RNA 3'-end processing > mRNA polyadenylation > Cleavage Factor I (CF-Im) complex > component CPFS5/CFIm25 (7); RNA processing > RNA 3'-end processing > mRNA polyadenylation > Cleavage Factor I (CF-Im) complex > component CPFS6/CFIm68 (3)

RNA processing > RNA 3'-end processing > mRNA polyadenylation > Cleavage Factor I (CF-Im) complex > component CPFS5/CFIm25 (7):
- AUR62004322
- LOC110729673 (pre-mRNA cleavage factor Im 25 kDa subunit 2-like)
- AUR62033337
- AUR62015993
- AUR62029018
- LOC110685320 (pre-mRNA cleavage factor Im 25 kDa subunit 2-like)
- LOC110711943 (pre-mRNA cleavage factor Im 25 kDa subunit 1-like)

RNA processing > RNA 3'-end processing > mRNA polyadenylation > Cleavage Factor I (CF-Im) complex > component CPFS6/CFIm68 (3):
- AUR62017098
- AUR62005526
- AUR62024211
